SNARE interactions in vesicular transport - Corylus avellana (European hazelnut)
KEGG pathway cave04130
Organism: Corylus avellana (European hazelnut) (Eukaryotes > Plants > Eudicots > Birch family)
Genes are placed on KEGG's reference pathway by orthology. The organism may not use every step.
Class: Genetic Information Processing > Folding, sorting and degradation

Interactions and regulation (reference wiring, genes placed by orthology):
YKT61 activates the complex of VTI1B/VTI13 + 132175282 [SYP5].
132187432 [SFT1]/132189785 [SFT1] activates the complex of YKT61 + GOS11/GOS12 + SYP31/SYP32.
BS14A/132178821 [BET1] activates the complex of 132187750 [SEC22]/132188469 [SEC22]/132183436 [SEC22] + 132181347 [GOSR2]/132182505 [GOSR2]/132162165 [GOSR2] + SYP31/SYP32.
132187750 [SEC22]/132188469 [SEC22]/132183436 [SEC22] activates the complex of ATSEC20 + 132189748 [USE1] + SYP81.

Genes:
132164098: syntaxin-112-like [K08486]
COAD (132188767): syntaxin-112-like [K08486]
132180374: syntaxin-132-like isoform X1 [K08486]
132191796: syntaxin-121-like [K08486]
132191950: syntaxin-132-like [K08486]
SYP111 (132192361): syntaxin-related protein KNOLLE [K08486]
132169905: syntaxin-124-like [K08486]
132162073: syntaxin-121-like [K08486]
132162167: syntaxin-121-like [K08486]
132162241: syntaxin-121-like [K08486]
132162242: syntaxin-121-like [K08486]
132162243: syntaxin-121-like [K08486]
132162244: syntaxin-121-like [K08486]
132170842: tlg2p-like protein a [K08489]
SYP43 (132172297): syntaxin-43-like [K08489]
SYP31 (132188176): syntaxin-31 [K08490]
SYP32 (132189802): syntaxin-32 [K08490]
SYP81 (132191654): syntaxin-81 [K08492]
VTI1B (132177451): vesicle transport v-SNARE 12 [K08493]
VTI13 (132183049): vesicle transport v-SNARE 13 [K08493]
GOS11 (132187139): Golgi SNAP receptor complex member 1-1 [K08495]
GOS12 (132167734): Golgi SNAP receptor complex member 1-2 [K08495]
132181347: membrin-11-like [K08496]
132182505: membrin-11-like [K08496]
132162165: membrin-11-like [K08496]
ATSEC20 (132179043): uncharacterized protein LOC132179043 [K08497]
132164495: syntaxin-61-like [K08500]
132175179: syntaxin-61-like [K08500]
132175282: syntaxin-51-like [K08503]
BS14A (132165409): bet1-like SNARE 1-1 [K08504]
132178821: bet1-like SNARE 1-1 [K08504]
132187432: bet1-like protein At4g14600 [K08505]
132189785: bet1-like protein At4g14600 [K08505]
132187362: syntaxin-73-like [K08506]
132164317: syntaxin-71-like isoform X1 [K08506]
132192297: syntaxin-71-like [K08506]
132162150: syntaxin-71-like [K08506]
132189748: uncharacterized protein LOC132189748 [K08507]
VAMP714 (132164032): vesicle-associated membrane protein 714 [K08515]
132189626: vesicle-associated membrane protein 711 [K08515]
132166618: vesicle-associated membrane protein 711-like [K08515]
YKT61 (132184253): VAMP-like protein YKT61 [K08516]
132187750: 25.3 kDa vesicle transport protein SEC22-1 [K08517]
132188469: 25.3 kDa vesicle transport protein SEC22-1-like [K08517]
132183436: 25.3 kDa vesicle transport protein SEC22-1 [K08517]
